Pathway: Base excision repair - Silvanigrella aquatica
KEGG pathway saqi03410
Organism: Silvanigrella aquatica (Prokaryotes > Bacteria > Bdellovibrionota > Silvanigrella)
Genes are placed on KEGG's reference pathway by orthology. The organism may not use every step.
Class: Genetic Information Processing > Replication and repair

## Genes
* AXG55_01220: endonuclease III [K10773; EC 3.2.2.-, 4.2.99.18]
* AXG55_03255: uracil-DNA glycosylase [K03648; EC 3.2.2.27]
* AXG55_06145: hypothetical protein [K03575; EC 3.2.2.31]
* AXG55_11825: hypothetical protein [K03652; EC 3.2.2.21]
* AXG55_06685: DNA-formamidopyrimidine glycosylase [K10563; EC 3.2.2.23, 4.2.99.18]
* AXG55_05355: exodeoxyribonuclease III [K01142; EC 3.1.11.2]
* AXG55_08925: DNA polymerase I [K02335; EC 2.7.7.7]
* AXG55_05105: single-stranded-DNA-specific exonuclease RecJ [K07462; EC 3.1.-.-]
* AXG55_00990: hypothetical protein [K01972; EC 6.5.1.2]
